A KEGG organism pathway
Organism: Acanthisitta chloris (rifleman) (Eukaryotes > Animals > Birds > Passeriformes)
The steps and any description are KEGG's general ones. This genome's genes are matched to them by orthology.

Genes:
  ITGA2 (103802387): integrin alpha-2 [K06481]
  ITGB1 (103802727): integrin beta-1 [K05719]

This pathway is Virion - Rotavirus - Acanthisitta chloris (rifleman).
KEGG pathway achl03271
Class: Genetic Information Processing > Information processing in viruses
